Organism: Dyella choica. Proteins placed by automatic annotation (unreviewed entries).

Sub-pathway: N(2)-acetyl-L-ornithine from L-glutamate
Step 2 of 4: acetylglutamate kinase (EC 2.7.2.8). Genes: EKH80_16405 (A0A432M361)
  N-acetyl-L-glutamate + ATP = N-acetyl-L-glutamyl 5-phosphate + ADP [RHEA:14629]
Step 3 of 4: N-acetyl-gamma-glutamyl-phosphate reductase (EC 1.2.1.38). Genes: argC (EKH80_16410, A0A3S0Q3F2)
  N-acetyl-L-glutamate 5-semialdehyde + phosphate + NADP(+) = N-acetyl-L-glutamyl 5-phosphate + NADPH + H(+) [RHEA:21588]
Step 4 of 4: acetylornithine transaminase (EC 2.6.1.11). Genes: argD (EKH80_19475, A0A3S0S7H7)
  N(2)-acetyl-L-ornithine + 2-oxoglutarate = N-acetyl-L-glutamate 5-semialdehyde + L-glutamate [RHEA:18049]

Sub-pathway: carbamoyl phosphate from bicarbonate
Step 1 of 1: carbamoyl-phosphate synthase (glutamine-hydrolyzing) (EC 6.3.5.5). Genes: carA (EKH80_18260, A0A3S0RXY3)
  hydrogencarbonate + L-glutamine + 2 ATP + H2O = carbamoyl phosphate + L-glutamate + 2 ADP + phosphate + 2 H(+) [RHEA:18633]
  L-glutamine + H2O = L-glutamate + NH4(+) [RHEA:15889]
Step 1 of 1: carbamoyl-phosphate synthase (glutamine-hydrolyzing) (EC 6.3.5.5); carbamoyl-phosphate synthase (ammonia) (EC 6.3.4.16). Genes: carB (EKH80_18265, A0A3S0PGB7)
  hydrogencarbonate + L-glutamine + 2 ATP + H2O = carbamoyl phosphate + L-glutamate + 2 ADP + phosphate + 2 H(+) [RHEA:18633]
  hydrogencarbonate + NH4(+) + 2 ATP = carbamoyl phosphate + 2 ADP + phosphate + 2 H(+) [RHEA:18029]

Sub-pathway: L-arginine from L-ornithine and carbamoyl phosphate
Step 3 of 3: argininosuccinate lyase (EC 4.3.2.1). Genes: argH (EKH80_16415, A0A3S0PKI5)
  2-(N(omega)-L-arginino)succinate = fumarate + L-arginine [RHEA:24020]

Not placed at a step:
Member: N-acetylornithine carbamoyltransferase (EC 2.1.3.9). Genes: argF' (EKH80_16380, A0A3S0RJ24)
  N(2)-acetyl-L-ornithine + carbamoyl phosphate = N(2)-acetyl-L-citrulline + phosphate + H(+) [RHEA:18609]
Member. Genes: argE' (EKH80_16400, A0A432M3A2)
  N(2)-acetyl-L-citrulline + H2O = L-citrulline + acetate [RHEA:61092]
Other members. Genes: EKH80_16395 (A0A432M3G5)

Pathway: L-arginine biosynthesis (amino-acid biosynthesis) in Dyella choica.
